Protein biosynthesis > translation elongation > eEF2 mRNA-translocation factor activity > regulatory eEF2 diphthamide-modification > diphthine methyl ester synthase (DPH5)
Brassica rapa, MapMan bin assignment (PLAZA 5.0)

Identifier: 17.5.2.2.5
Parent bin: Protein biosynthesis > translation elongation > eEF2 mRNA-translocation factor activity > regulatory eEF2 diphthamide-modification

Genes assigned to this bin (1):
- BraA01t00610Z
